Regulon: orange1.1g016283m.g targets
Species: Citrus sinensis
Database: PlantRegMap
Method: promoter scan with the factor's binding motif, no further support

Genes with the motif in their promoter (356):
orange1.1g039347m.g, orange1.1g018904m.g, orange1.1g046651m.g, orange1.1g036976m.g, orange1.1g037311m.g, orange1.1g019002m.g, orange1.1g000467m.g, orange1.1g027567m.g, orange1.1g001466m.g, orange1.1g014092m.g, orange1.1g040159m.g, orange1.1g032475m.g, orange1.1g040030m.g, orange1.1g033325m.g, orange1.1g038588m.g, orange1.1g039816m.g, orange1.1g035372m.g, orange1.1g022829m.g, orange1.1g001522m.g, orange1.1g039287m.g, orange1.1g038992m.g, orange1.1g035787m.g, orange1.1g048020m.g, orange1.1g039291m.g, orange1.1g002317m.g,
orange1.1g012458m.g, orange1.1g043340m.g, orange1.1g037136m.g, orange1.1g009417m.g, orange1.1g030964m.g, orange1.1g025865m.g, orange1.1g040426m.g, orange1.1g036298m.g, orange1.1g024243m.g, orange1.1g046390m.g, orange1.1g005814m.g, orange1.1g039518m.g, orange1.1g041312m.g, orange1.1g040632m.g, orange1.1g022181m.g, orange1.1g004424m.g, orange1.1g044107m.g, orange1.1g038865m.g, orange1.1g019223m.g, orange1.1g034668m.g, orange1.1g039128m.g, orange1.1g041298m.g, orange1.1g040599m.g, orange1.1g009744m.g, orange1.1g040656m.g,
orange1.1g005558m.g, orange1.1g020149m.g, orange1.1g002278m.g, orange1.1g046916m.g, orange1.1g009762m.g, orange1.1g019365m.g, orange1.1g013546m.g, orange1.1g015745m.g, orange1.1g016638m.g, orange1.1g040893m.g, orange1.1g026172m.g, orange1.1g040255m.g, orange1.1g001265m.g, orange1.1g044418m.g, orange1.1g035876m.g, orange1.1g029171m.g, orange1.1g048626m.g, orange1.1g048087m.g, orange1.1g043524m.g, orange1.1g027038m.g, orange1.1g008164m.g, orange1.1g025479m.g, orange1.1g012118m.g, orange1.1g048215m.g, orange1.1g039242m.g,
orange1.1g034784m.g, orange1.1g036017m.g, orange1.1g040852m.g, orange1.1g040287m.g, orange1.1g024499m.g, orange1.1g043963m.g, orange1.1g038780m.g, orange1.1g046273m.g, orange1.1g020966m.g, orange1.1g003951m.g, orange1.1g047967m.g, orange1.1g006252m.g, orange1.1g044309m.g, orange1.1g042351m.g, orange1.1g031839m.g, orange1.1g030826m.g, orange1.1g044757m.g, orange1.1g043488m.g, orange1.1g027524m.g, orange1.1g038450m.g, orange1.1g014721m.g, orange1.1g032000m.g, orange1.1g031482m.g, orange1.1g041590m.g, orange1.1g033512m.g,
orange1.1g018659m.g, orange1.1g009773m.g, orange1.1g039315m.g, orange1.1g044990m.g, orange1.1g039845m.g, orange1.1g038620m.g, orange1.1g005564m.g, orange1.1g039413m.g, orange1.1g044181m.g, orange1.1g017269m.g, orange1.1g046113m.g, orange1.1g012652m.g, orange1.1g014007m.g, orange1.1g043478m.g, orange1.1g005195m.g, orange1.1g027960m.g, orange1.1g002731m.g, orange1.1g045186m.g, orange1.1g034387m.g, orange1.1g020630m.g, orange1.1g004853m.g, orange1.1g019584m.g, orange1.1g046879m.g, orange1.1g041381m.g, orange1.1g015439m.g,
orange1.1g031118m.g, orange1.1g000999m.g, orange1.1g009394m.g, orange1.1g000555m.g, orange1.1g044066m.g, orange1.1g028855m.g, orange1.1g014400m.g, orange1.1g040521m.g, orange1.1g007464m.g, orange1.1g009761m.g, orange1.1g019931m.g, orange1.1g048522m.g, orange1.1g004856m.g, orange1.1g039804m.g, orange1.1g046963m.g, orange1.1g031464m.g, orange1.1g002306m.g, orange1.1g033587m.g, orange1.1g020841m.g, orange1.1g023287m.g, orange1.1g037065m.g, orange1.1g027726m.g, orange1.1g033725m.g, orange1.1g038949m.g, orange1.1g046689m.g,
orange1.1g001224m.g, orange1.1g028454m.g, orange1.1g001082m.g, orange1.1g032358m.g, orange1.1g048582m.g, orange1.1g031402m.g, orange1.1g037066m.g, orange1.1g027414m.g, orange1.1g008067m.g, orange1.1g025426m.g, orange1.1g012335m.g, orange1.1g034561m.g, orange1.1g033258m.g, orange1.1g036785m.g, orange1.1g047115m.g, orange1.1g043106m.g, orange1.1g041899m.g, orange1.1g000115m.g, orange1.1g029903m.g, orange1.1g045296m.g, orange1.1g041682m.g, orange1.1g021626m.g, orange1.1g023627m.g, orange1.1g037578m.g, orange1.1g044801m.g,
orange1.1g008271m.g, orange1.1g011659m.g, orange1.1g018781m.g, orange1.1g024174m.g, orange1.1g039446m.g, orange1.1g009271m.g, orange1.1g015435m.g, orange1.1g000370m.g, orange1.1g037707m.g, orange1.1g025681m.g, orange1.1g036136m.g, orange1.1g042500m.g, orange1.1g022821m.g, orange1.1g034082m.g, orange1.1g046003m.g, orange1.1g016540m.g, orange1.1g032960m.g, orange1.1g016194m.g, orange1.1g027017m.g, orange1.1g037817m.g, orange1.1g045314m.g, orange1.1g035010m.g, orange1.1g040253m.g, orange1.1g035226m.g, orange1.1g013464m.g,
orange1.1g009997m.g, orange1.1g043622m.g, orange1.1g048108m.g, orange1.1g010045m.g, orange1.1g048802m.g, orange1.1g029256m.g, orange1.1g011107m.g, orange1.1g044489m.g, orange1.1g000659m.g, orange1.1g024566m.g, orange1.1g035910m.g, orange1.1g007817m.g, orange1.1g000607m.g, orange1.1g041414m.g, orange1.1g014471m.g, orange1.1g008286m.g, orange1.1g006808m.g, orange1.1g035705m.g, orange1.1g040871m.g, orange1.1g009209m.g, orange1.1g007785m.g, orange1.1g023805m.g, orange1.1g001378m.g, orange1.1g020726m.g, orange1.1g000687m.g,
orange1.1g047408m.g, orange1.1g041734m.g, orange1.1g029885m.g, orange1.1g002150m.g, orange1.1g001441m.g, orange1.1g033785m.g, orange1.1g002068m.g, orange1.1g006559m.g, orange1.1g016140m.g, orange1.1g001782m.g, orange1.1g004453m.g, orange1.1g007598m.g, orange1.1g016436m.g, orange1.1g024192m.g, orange1.1g005156m.g, orange1.1g044661m.g, orange1.1g035399m.g, orange1.1g024218m.g, orange1.1g023278m.g, orange1.1g018804m.g, orange1.1g030042m.g, orange1.1g043413m.g, orange1.1g047339m.g, orange1.1g037279m.g, orange1.1g027502m.g,
orange1.1g035984m.g, orange1.1g020671m.g, orange1.1g038876m.g, orange1.1g000515m.g, orange1.1g042392m.g, orange1.1g000912m.g, orange1.1g046942m.g, orange1.1g029814m.g, orange1.1g027198m.g, orange1.1g042290m.g, orange1.1g019224m.g, orange1.1g045560m.g, orange1.1g002724m.g, orange1.1g016643m.g, orange1.1g023266m.g, orange1.1g036973m.g, orange1.1g033259m.g, orange1.1g043056m.g, orange1.1g031133m.g, orange1.1g023360m.g, orange1.1g042578m.g, orange1.1g045417m.g, orange1.1g005085m.g, orange1.1g004474m.g, orange1.1g012205m.g,
orange1.1g032429m.g, orange1.1g020690m.g, orange1.1g041103m.g, orange1.1g000572m.g, orange1.1g040376m.g, orange1.1g027529m.g, orange1.1g039408m.g, orange1.1g015040m.g, orange1.1g031000m.g, orange1.1g045485m.g, orange1.1g034995m.g, orange1.1g047020m.g, orange1.1g039847m.g, orange1.1g035036m.g, orange1.1g044515m.g, orange1.1g004720m.g, orange1.1g041165m.g, orange1.1g002610m.g, orange1.1g035814m.g, orange1.1g004078m.g, orange1.1g044851m.g, orange1.1g041333m.g, orange1.1g044598m.g, orange1.1g012663m.g, orange1.1g013004m.g,
orange1.1g009393m.g, orange1.1g035879m.g, orange1.1g025225m.g, orange1.1g045610m.g, orange1.1g042331m.g, orange1.1g000436m.g, orange1.1g037198m.g, orange1.1g041817m.g, orange1.1g008047m.g, orange1.1g040291m.g, orange1.1g010047m.g, orange1.1g036873m.g, orange1.1g010899m.g, orange1.1g044980m.g, orange1.1g039157m.g, orange1.1g037859m.g, orange1.1g005548m.g, orange1.1g010727m.g, orange1.1g040489m.g, orange1.1g015767m.g, orange1.1g044630m.g, orange1.1g043802m.g, orange1.1g042950m.g, orange1.1g003172m.g, orange1.1g042525m.g,
orange1.1g026977m.g, orange1.1g045922m.g, orange1.1g034361m.g, orange1.1g011050m.g, orange1.1g016767m.g, orange1.1g046317m.g, orange1.1g002132m.g, orange1.1g038981m.g, orange1.1g004919m.g, orange1.1g000350m.g, orange1.1g048010m.g, orange1.1g045414m.g, orange1.1g008310m.g, orange1.1g021635m.g, orange1.1g041985m.g, orange1.1g015131m.g, orange1.1g019887m.g, orange1.1g035813m.g, orange1.1g031575m.g, orange1.1g033423m.g, orange1.1g026615m.g, orange1.1g026587m.g, orange1.1g039454m.g, orange1.1g040099m.g, orange1.1g007240m.g,
orange1.1g024854m.g, orange1.1g016817m.g, orange1.1g032228m.g, orange1.1g046302m.g, orange1.1g030421m.g, orange1.1g003721m.g
